Cellular respiration > tricarboxylic acid cycle > succinate dehydrogenase complex > assembly
Oryza alta, MapMan bin assignment (PLAZA 5.0)

Identifier: 2.3.6.2
Parent bin: Cellular respiration > tricarboxylic acid cycle > succinate dehydrogenase complex
Child terms with annotated genes: Cellular respiration > tricarboxylic acid cycle > succinate dehydrogenase complex > assembly > flavinylation factor (SDHAF2) (2); Cellular respiration > tricarboxylic acid cycle > succinate dehydrogenase complex > assembly > assembly factor (SDHAF4) (4)

Cellular respiration > tricarboxylic acid cycle > succinate dehydrogenase complex > assembly > flavinylation factor (SDHAF2) (2):
GWHGAZTO012237, GWHGAZTO064270

Cellular respiration > tricarboxylic acid cycle > succinate dehydrogenase complex > assembly > assembly factor (SDHAF4) (4):
GWHGAZTO037021, GWHGAZTO031497, GWHGAZTO045538, GWHGAZTO085889
